IMP biosynthesis via salvage pathway in Silvanigrella paludirubra

Class: Purine metabolism. Proteins placed by automatic annotation (unreviewed entries).

Sub-pathway: IMP from hypoxanthine
Step 1 of 1: hypoxanthine phosphoribosyltransferase (EC 2.4.2.8). Genes: hpt (GCL60_00110, A0A6N6VV53)
  GMP + diphosphate = guanine + 5-phospho-alpha-D-ribose 1-diphosphate [RHEA:25424]
  IMP + diphosphate = hypoxanthine + 5-phospho-alpha-D-ribose 1-diphosphate [RHEA:17973]
